HepG2 (ecModels, cell_lines): Pentose phosphate pathway
Organism: Homo sapiens
22 reactions and 21 genes.

1. HMR_4306, EC 1.1.1.49
   glucono-1,5-lactone-6-phosphate + H+ + NADPH ⇌ glucose-6-phosphate + NADP+  (cytosol)
   Genes: G6PD

2. HMR_4351, EC 5.3.1.6
   ribose-5-phosphate ⇌ ribulose-5-phosphate  (endoplasmic reticulum)
   Genes: RPIA

3. HMR_4354, EC 5.4.2.2, 5.4.2.7
   ribose-1-phosphate ⇌ ribose-5-phosphate  (cytosol)
   Genes: PGM1 or PGM2

4. HMR_4052, EC 2.7.6.1
   ATP + ribose-5-phosphate → AMP + PRPP  (cytosol)
   Genes: PRPS2 or PRPS1

5. HMR_4350, EC 2.7.1.15
   ADP + ribose-5-phosphate ⇌ ATP + ribose  (cytosol)
   Genes: BABAM2 or RBKS

6. HMR_4841, EC 1.2.1.5
   H+ + NADH + ribose ⇌ NAD+ + ribitol  (cytosol)
   Genes: ALDH3B1 or ALDH3A1

7. HMR_4352, EC 5.3.1.6
   ribose-5-phosphate ⇌ ribulose-5-phosphate  (cytosol)
   Genes: RPIA

8. HMR_4477, EC 5.1.3.1
   D-xylulose-5-phosphate ⇌ ribulose-5-phosphate  (cytosol)
   Genes: RPE

9. HMR_4501, EC 2.2.1.1
   D-xylulose-5-phosphate + ribose-5-phosphate ⇌ GAP + sedoheptulose-7-phosphate  (cytosol)
   Genes: TKT

10. HMR_4398, EC 4.1.2.4
   2-deoxy-D-ribose-5-phosphate ⇌ acetaldehyde + GAP  (cytosol)
   Genes: DERA

11. HMR_4404, EC 2.2.1.1
   D-xylulose-5-phosphate + erythrose-4-phosphate ⇌ fructose-6-phosphate + GAP  (cytosol)
   Genes: TKT

12. HMR_4565, EC 2.2.1.2
   GAP + sedoheptulose-7-phosphate ⇌ erythrose-4-phosphate + fructose-6-phosphate  (cytosol)
   Genes: TALDO1

13. HMR_4567, EC 2.7.1.11
   ADP + sedoheptulose-1,7-bisphosphate ⇌ ATP + sedoheptulose-7-phosphate  (cytosol)
   Genes: PFKP or PFKL or PFKM

14. HMR_4568, EC 2.7.1.11
   sedoheptulose-1,7-bisphosphate + UDP ⇌ sedoheptulose-7-phosphate + UTP  (cytosol)
   Genes: PFKP or PFKL or PFKM

15. HMR_4625, EC 3.1.1.31
   glucono-1,5-lactone-6-phosphate + H2O → 6-phospho-D-gluconate  (cytosol)
   Genes: H6PD or PGLS

16. HMR_4474, EC 1.1.1.44
   6-phospho-D-gluconate + NADP+ → CO2 + H+ + NADPH + ribulose-5-phosphate  (cytosol)
   Genes: PGD

17. HMR_4710, EC 5.4.2.7
   2-deoxy-D-ribose-1-phosphate ⇌ 2-deoxy-D-ribose-5-phosphate  (cytosol)
   Genes: PGM2 or ST20

18. HMR_8074, EC 2.7.1.15
   ATP + deoxyribose → 2-deoxy-D-ribose-5-phosphate + ADP  (cytosol)
   Genes: BABAM2 or RBKS

19. HMR_4304, EC 1.1.1.49
   glucose-6-phosphate + NADP+ → glucono-1,5-lactone-6-phosphate + H+ + NADPH  (endoplasmic reticulum)
   Genes: G6PD

20. HMR_4623, EC 3.1.1.31
   glucono-1,5-lactone-6-phosphate + H2O → 6-phospho-D-gluconate  (endoplasmic reticulum)
   Genes: H6PD or PGLS

21. HMR_4473, EC 1.1.1.44
   6-phospho-D-gluconate + NADP+ → CO2 + H+ + NADPH + ribulose-5-phosphate  (endoplasmic reticulum)
   Genes: PGD

22. HMR_8653, EC 3.1.1.31
   glucono-1,5-lactone-6-phosphate + H+ + NADH ⇌ glucose-6-phosphate + NAD+  (endoplasmic reticulum)
   Genes: H6PD or PGLS